XMP biosynthesis via de novo pathway in Spirosoma montaniterrae

Class: Purine metabolism. Proteins placed by automatic annotation (unreviewed entries).

Sub-pathway: XMP from IMP
Step 1 of 1: IMP dehydrogenase (EC 1.1.1.205). Genes: guaB (AWR27_03135, A0A1P9WSS2)
  IMP + NAD(+) + H2O = XMP + NADH + H(+) [RHEA:11708]
